Phospholipid metabolism in Pseudomonas vancouverensis

Class: Lipid metabolism. Proteins placed by automatic annotation (unreviewed entries).

Member: acyl phosphate:glycerol-3-phosphate acyltransferase (EC 2.3.1.275). Genes: plsY (EIY72_04625, A0A1H2PG78)
  an acyl phosphate + sn-glycerol 3-phosphate = a 1-acyl-sn-glycero-3-phosphate + phosphate [RHEA:34075]
Member: phosphate acyltransferase (EC 2.3.1.274). Genes: plsX (EIY72_26375, A0A4V2X7Z0)
  a fatty acyl-[ACP] + phosphate = an acyl phosphate + holo-[ACP] [RHEA:42292]
